Organism: Oryza rufipogon
Source: PlantRegMap (part 3 of 6)
Method: promoter scan with the factor's binding motif, no further support

Genes with the motif in their promoter, continued:
ORUFI04G09030, ORUFI03G27600, ORUFI11G20460, ORUFI12G10030, ORUFI12G22330, ORUFI09G10330, ORUFI12G16280, ORUFI05G28070, ORUFI11G09240, ORUFI09G03740, ORUFI12G08250, ORUFI09G14200, ORUFI11G14330, ORUFI02G04760, ORUFI12G07930, ORUFI12G02550, ORUFI02G21550, ORUFI10G05960, ORUFI05G05600, ORUFI07G24720, ORUFI12G07680, ORUFI03G27080, ORUFI08G18180, ORUFI03G35430, ORUFI05G27470,
ORUFI04G25820, ORUFI07G28360, EPlORUG00000001515, ORUFI06G19820, ORUFI06G28490, ORUFI02G14200, ORUFI09G17230, ORUFI10G08320, ORUFI03G20050, ORUFI03G29570, ORUFI05G21270, ORUFI01G23160, ORUFI12G01890, ORUFI06G01800, ORUFI04G24300, ORUFI05G16160, ORUFI11G08820, ORUFI07G24580, ORUFI09G21320, ORUFI07G03620, ORUFI02G35780, ORUFI02G08610, ORUFI05G11930, ORUFI01G46020, EPlORUG00000002953,
ORUFI11G11400, ORUFI08G16640, ORUFI10G09650, ORUFI06G28850, ORUFI04G29580, EPlORUG00000001338, ORUFI03G28690, ORUFI03G04510, ORUFI06G25040, ORUFI11G22070, ORUFI06G06510, ORUFI08G00230, ORUFI04G15860, ORUFI03G23940, ORUFI08G18510, ORUFI01G38540, ORUFI06G08210, ORUFI08G02650, ORUFI05G13130, ORUFI08G20550, ORUFI01G08890, ORUFI06G04360, ORUFI01G23880, ORUFI12G07910, ORUFI09G10930,
ORUFI11G08590, ORUFI06G06560, ORUFI08G22260, ORUFI03G23650, ORUFI09G11690, ORUFI03G02010, EPlORUG00000000363, ORUFI12G15190, EPlORUG00000000578, ORUFI07G04630, ORUFI11G05240, ORUFI11G10760, ORUFI09G11930, ORUFI08G08380, ORUFI06G15770, ORUFI02G23050, ORUFI02G06380, ORUFI03G06480, EPlORUG00000000229, ORUFI09G17880, ORUFI10G05230, ORUFI02G17990, ORUFI05G12160, ORUFI11G00070, ORUFI06G05450,
ORUFI04G01350, ORUFI03G23950, ORUFI02G25910, EPlORUG00000002982, ORUFI08G19190, ORUFI02G01290, ORUFI01G26200, ORUFI09G00990, ORUFI07G11830, ORUFI05G21670, ORUFI08G01800, ORUFI02G13200, ORUFI05G00080, ORUFI01G21970, ORUFI03G31970, ORUFI03G30530, ORUFI08G04870, ORUFI08G23360, ORUFI06G27460, ORUFI01G47140, ORUFI04G20720, EPlORUG00000000405, ORUFI06G30200, ORUFI06G27270, ORUFI07G26170,
ORUFI05G15340, ORUFI03G31220, ORUFI11G18620, ORUFI08G26150, ORUFI03G30370, ORUFI07G22960, ORUFI10G08800, ORUFI07G09050, ORUFI11G07970, ORUFI12G01090, ORUFI12G04100, ORUFI04G18390, ORUFI02G34350, ORUFI04G08160, ORUFI03G26970, ORUFI05G12770, ORUFI06G07590, ORUFI04G22660, ORUFI10G18900, ORUFI02G28310, ORUFI05G28120, ORUFI05G06280, ORUFI10G10810, ORUFI12G07360, ORUFI01G14780,
ORUFI03G03820, ORUFI05G04220, ORUFI12G06280, ORUFI01G19970, ORUFI05G30070, ORUFI11G17500, ORUFI06G21530, ORUFI08G15220, ORUFI06G18490, ORUFI09G01380, ORUFI04G18430, ORUFI09G03820, ORUFI11G13900, ORUFI07G09790, ORUFI11G15330, ORUFI05G10890, ORUFI03G22670, ORUFI01G30360, ORUFI09G00130, ORUFI11G09860, ORUFI04G13380, ORUFI03G43530, ORUFI01G10540, ORUFI06G06850, ORUFI12G03690,
ORUFI05G19860, ORUFI07G16250, ORUFI03G07530, ORUFI10G15740, ORUFI12G07060, ORUFI09G18570, ORUFI11G00080, ORUFI01G16450, ORUFI01G14030, ORUFI10G02670, ORUFI01G41500, ORUFI03G09140, ORUFI05G15140, ORUFI10G05980, ORUFI06G24840, ORUFI03G30670, ORUFI11G10410, ORUFI04G10610, ORUFI01G01100, ORUFI01G03220, ORUFI08G16670, ORUFI08G08540, ORUFI04G30050, ORUFI05G07670, ORUFI01G39010,
ORUFI02G31710, ORUFI01G20820, ORUFI05G06890, ORUFI12G19990, ORUFI03G06090, ORUFI08G22280, ORUFI03G20980, EPlORUG00000003046, ORUFI08G09500, ORUFI01G27200, ORUFI05G04920, ORUFI04G12120, ORUFI12G07560, ORUFI07G21580, ORUFI06G16520, ORUFI10G17750, ORUFI03G26140, ORUFI11G23070, ORUFI03G12600, ORUFI06G20040, ORUFI06G26750, ORUFI11G23850, EPlORUG00000003108, ORUFI11G02380, ORUFI03G07610,
ORUFI12G09650, ORUFI04G17330, EPlORUG00000002645, ORUFI03G41250, ORUFI07G03340, ORUFI02G33130, ORUFI08G15610, ORUFI06G04290, ORUFI02G13920, ORUFI08G24760, ORUFI01G03180, ORUFI04G23320, ORUFI05G08680, ORUFI04G03630, ORUFI01G35970, ORUFI01G15670, ORUFI02G34540, ORUFI04G23030, ORUFI05G04720, ORUFI08G06500, ORUFI04G29730, ORUFI01G36550, ORUFI09G03920, ORUFI02G10560, ORUFI07G00150,
ORUFI01G41930, ORUFI04G27800, ORUFI02G18730, ORUFI08G01560, ORUFI04G13170, ORUFI12G17020, ORUFI08G18430, ORUFI06G26950, ORUFI10G04840, ORUFI02G21160, ORUFI01G14570, ORUFI01G16610, ORUFI04G11600, ORUFI06G27520, ORUFI09G15290, ORUFI08G02070, ORUFI04G03750, EPlORUG00000002531, ORUFI10G02020, ORUFI03G04330, ORUFI05G24290, ORUFI09G13140, ORUFI08G18030, ORUFI01G14450, ORUFI08G22690,
ORUFI01G26970, ORUFI11G24220, ORUFI09G08550, ORUFI10G04410, ORUFI05G05610, ORUFI08G17030, ORUFI02G29880, ORUFI06G05460, ORUFI05G30180, ORUFI06G14440, ORUFI01G35880, ORUFI02G02490, ORUFI01G19590, ORUFI03G40220, ORUFI01G20480, ORUFI05G05850, ORUFI10G00090, ORUFI01G38020, ORUFI03G23200, ORUFI05G14310, ORUFI12G00460, ORUFI09G01110, ORUFI01G22870, ORUFI03G42810, ORUFI05G07110,
ORUFI07G22770, ORUFI06G20050, EPlORUG00000002690, ORUFI03G24950, ORUFI05G18220, EPlORUG00000001252, ORUFI06G06410, ORUFI09G06970, ORUFI03G30270, ORUFI01G20720, ORUFI05G10640, ORUFI10G17840, ORUFI05G17740, ORUFI02G30090, ORUFI05G05540, ORUFI10G12600, ORUFI07G06750, EPlORUG00000001090, EPlORUG00000000053, ORUFI04G00810, ORUFI04G10930, ORUFI12G07020, ORUFI03G14020, ORUFI09G00050, ORUFI01G18900,
ORUFI12G12310, ORUFI09G20280, ORUFI12G07770, ORUFI08G20420, ORUFI12G15410, ORUFI11G25710, ORUFI08G04690, ORUFI07G19070, ORUFI07G16490, ORUFI04G12210, ORUFI02G29120, ORUFI05G05250, ORUFI09G17990, ORUFI03G23460, ORUFI12G00530, ORUFI04G25450, ORUFI02G24010, ORUFI02G26590, ORUFI05G19970, EPlORUG00000000037, ORUFI01G47130, ORUFI04G19640, ORUFI01G08530, ORUFI05G24890, ORUFI01G11010,
ORUFI06G19310, ORUFI01G25990, ORUFI03G35120, ORUFI03G12930, ORUFI03G26940, ORUFI05G17980, ORUFI09G09630, EPlORUG00000002346, ORUFI04G03460, ORUFI05G20030, ORUFI01G28770, ORUFI10G09750, ORUFI10G06520, ORUFI04G32040, ORUFI07G03930, ORUFI01G01890, ORUFI12G02910, ORUFI07G26300, ORUFI05G04760, ORUFI04G26520, ORUFI04G06730, ORUFI06G26780, ORUFI06G08180, ORUFI05G23650, ORUFI01G06330,
ORUFI08G09510, ORUFI02G09980, ORUFI06G09710, ORUFI04G09430, ORUFI12G14220, ORUFI12G21820, ORUFI04G11910, ORUFI09G15250, EPlORUG00000000003, ORUFI09G07370, ORUFI09G05780, ORUFI03G04260, ORUFI06G16940, ORUFI05G22690, ORUFI11G07280, ORUFI02G22100, ORUFI01G28350, ORUFI05G12290, ORUFI10G17510, EPlORUG00000000698, ORUFI01G24110, ORUFI10G03500, ORUFI05G10490, ORUFI01G37740, ORUFI04G04090,
ORUFI01G10900, ORUFI01G36030, ORUFI02G19310, ORUFI02G06370, EPlORUG00000002586, ORUFI07G20870, EPlORUG00000001626, EPlORUG00000003001, ORUFI02G36530, ORUFI10G13170, ORUFI05G17730, ORUFI02G01620, ORUFI03G03240, ORUFI03G34740, ORUFI06G13990, ORUFI02G37040, ORUFI07G06370, ORUFI11G09490, ORUFI05G29190, ORUFI04G11440, ORUFI05G09510, ORUFI12G18520, ORUFI10G19840, ORUFI05G24010, ORUFI07G14890,
ORUFI06G14940, ORUFI08G24820, ORUFI10G19780, ORUFI06G09940, ORUFI11G01980, ORUFI11G12580, ORUFI01G08360, ORUFI06G05200, ORUFI09G08020, ORUFI12G10690, ORUFI08G08830, ORUFI03G21900, ORUFI05G04290, ORUFI04G25670, ORUFI03G13060, ORUFI05G25380, ORUFI10G17790, ORUFI01G22560, ORUFI01G40200, ORUFI12G05780, ORUFI12G20090, ORUFI11G03610, ORUFI04G10110, ORUFI03G42300, ORUFI01G31280,
ORUFI01G23180, ORUFI05G02890, ORUFI09G02040, ORUFI12G02280, ORUFI03G17370, ORUFI12G14180, ORUFI02G11290, ORUFI08G05110, EPlORUG00000000218, ORUFI01G17820, ORUFI11G06980, EPlORUG00000000878, ORUFI08G24200, ORUFI03G20450, ORUFI01G42170, ORUFI09G01560, EPlORUG00000002761, ORUFI03G36530, ORUFI12G12430, ORUFI04G17920, ORUFI08G01000, EPlORUG00000001474, ORUFI04G32450, ORUFI08G02620, ORUFI06G29380,
ORUFI03G31340, EPlORUG00000000445, ORUFI02G37680, ORUFI02G13370, ORUFI05G29510, ORUFI01G18260, ORUFI03G03670, ORUFI12G09090, ORUFI04G00060, ORUFI09G05270, ORUFI08G11010, EPlORUG00000000212, ORUFI01G32550, ORUFI11G00130, ORUFI02G06510, ORUFI07G25850, ORUFI12G09370, ORUFI12G07380, ORUFI06G13490, ORUFI05G18050, ORUFI01G38490, ORUFI02G21700, ORUFI10G10340, ORUFI02G39830, ORUFI10G15560,
ORUFI03G32850, ORUFI07G18840, ORUFI03G03000, ORUFI08G07730, ORUFI09G21210, ORUFI08G26240, ORUFI03G18900, ORUFI10G18670, ORUFI09G06330, ORUFI02G03170, ORUFI12G13050, ORUFI06G01570, ORUFI03G04020, ORUFI03G25100, ORUFI02G17750, ORUFI05G04880, ORUFI09G01140, ORUFI03G15290, ORUFI06G08890, ORUFI01G10640, EPlORUG00000001033, ORUFI01G23390, ORUFI01G15870, ORUFI10G13610, ORUFI03G40880,
ORUFI05G10660, ORUFI08G00930, ORUFI02G40270, EPlORUG00000002242, EPlORUG00000000810, ORUFI03G02370, ORUFI03G33770, ORUFI12G00080, ORUFI01G32310, ORUFI05G22300, ORUFI05G19830, ORUFI04G00580, EPlORUG00000002639, ORUFI02G18550, ORUFI07G24090, ORUFI04G20050, ORUFI07G28040, ORUFI02G23390, ORUFI08G08630, ORUFI08G11340, ORUFI03G31930, ORUFI07G18030, ORUFI04G20740, ORUFI03G08130, ORUFI04G30990,
EPlORUG00000001882, ORUFI07G10440, ORUFI05G04000, ORUFI03G14350, ORUFI09G04640, EPlORUG00000001407, ORUFI10G18940, EPlORUG00000000520, ORUFI11G03310, ORUFI02G39190, ORUFI01G05990, ORUFI02G38260, ORUFI06G06460, ORUFI05G01680, ORUFI03G30440, ORUFI11G18770, ORUFI09G18340, ORUFI03G28340, ORUFI08G16510, ORUFI07G16810, ORUFI03G38920, ORUFI09G19210, EPlORUG00000002599, ORUFI02G29720, ORUFI09G18140,
ORUFI02G27780, ORUFI02G12650, ORUFI09G08990, ORUFI08G12630, ORUFI11G21970, ORUFI03G23410, ORUFI02G36850, ORUFI12G04140, ORUFI01G19610, ORUFI03G36570, ORUFI03G09300, ORUFI04G26270, ORUFI10G08520, ORUFI03G02180, EPlORUG00000001060, ORUFI10G03800, ORUFI08G14700, ORUFI02G38970, ORUFI10G02600, ORUFI06G00930, ORUFI06G18220, ORUFI07G26580, ORUFI05G08160, ORUFI06G28980, ORUFI09G18730,
ORUFI05G05480, ORUFI12G08050, ORUFI03G07560, ORUFI06G18590, ORUFI03G00180, ORUFI11G08220, ORUFI03G39280, ORUFI11G23600, ORUFI12G17490, ORUFI11G07080, ORUFI10G09120, EPlORUG00000003169, ORUFI03G06220, ORUFI11G24600, EPlORUG00000002744, ORUFI07G11970, ORUFI08G20720, ORUFI09G20900, ORUFI03G35820, ORUFI03G19100, ORUFI03G01290, ORUFI08G00350, ORUFI04G28320, ORUFI03G08840, ORUFI03G37990,
ORUFI03G25480, ORUFI09G00030, ORUFI04G07130, ORUFI11G05090, ORUFI03G41370, ORUFI09G05520, ORUFI01G36900, ORUFI02G23090, ORUFI06G12940, ORUFI08G24890, ORUFI01G00700, ORUFI06G24400, ORUFI09G17680, ORUFI05G17710, ORUFI02G01080, ORUFI06G28630, ORUFI07G00040, ORUFI12G00140, ORUFI05G00330, ORUFI05G03870, ORUFI05G28220, ORUFI03G18090, ORUFI11G06220, ORUFI01G21640, ORUFI04G06390,
ORUFI01G39750, ORUFI06G12430, ORUFI11G16940, ORUFI10G18110, ORUFI06G11100, ORUFI04G07620, ORUFI08G03460, ORUFI01G32200, ORUFI01G19370, ORUFI03G07060, ORUFI06G02170, ORUFI04G12880, ORUFI12G02790, ORUFI06G13550, ORUFI01G07830, ORUFI01G40870, ORUFI09G13280, ORUFI02G31980, ORUFI12G18750, ORUFI02G24580, ORUFI11G24050, EPlORUG00000003021, ORUFI04G10890, ORUFI04G05200, ORUFI11G15120,
ORUFI07G01390, ORUFI02G14570, ORUFI03G11950, ORUFI08G23320, ORUFI01G41700, EPlORUG00000001855, ORUFI04G29850, ORUFI06G19540, ORUFI03G13360, ORUFI02G39600, ORUFI05G02220, ORUFI10G18690, ORUFI08G14070, ORUFI06G09340, EPlORUG00000003166, EPlORUG00000000094, ORUFI04G14560, ORUFI02G39450, ORUFI04G03700, ORUFI07G10100, ORUFI09G16040, ORUFI03G37690, ORUFI06G26220, ORUFI01G48780, ORUFI10G16210,
ORUFI10G01780, ORUFI03G24570, ORUFI02G16640, ORUFI01G00020, ORUFI01G06410, ORUFI04G03840, ORUFI08G07640, ORUFI06G03680, ORUFI05G02070, ORUFI06G20460, ORUFI12G02170, ORUFI12G18140, ORUFI06G27880, ORUFI07G03700, ORUFI10G14550, ORUFI02G00390, ORUFI02G07560, ORUFI07G25570, ORUFI12G10050, ORUFI08G19620, EPlORUG00000003037, ORUFI05G11800, ORUFI06G22050, ORUFI05G20700, ORUFI12G11510,
ORUFI11G12910, EPlORUG00000003019, ORUFI02G13380, ORUFI04G02820, ORUFI11G15720, ORUFI09G12560, ORUFI01G42660, ORUFI03G00360, ORUFI05G08110, ORUFI08G20900, ORUFI05G21590, ORUFI08G14030, ORUFI11G01480, ORUFI10G13990, ORUFI06G00780, EPlORUG00000000955, ORUFI02G30450, ORUFI12G11890, ORUFI01G48550, ORUFI01G12170, ORUFI04G26480, ORUFI03G02650, ORUFI01G41160, ORUFI09G05480, ORUFI12G07400,
ORUFI07G20610, ORUFI10G11400, ORUFI12G02860, ORUFI03G43210, ORUFI12G05700, ORUFI07G12620, ORUFI07G03020, ORUFI03G18080, ORUFI01G42190, ORUFI06G16250, ORUFI12G02080, ORUFI03G09860, ORUFI03G08350, ORUFI05G14730, ORUFI03G43330, ORUFI09G08560, ORUFI12G19980, ORUFI03G33130, ORUFI01G11390, ORUFI01G42960, ORUFI04G14270, ORUFI03G23810, ORUFI07G15620, ORUFI01G05310, ORUFI06G21210,
ORUFI01G11380, ORUFI04G08550, ORUFI09G06830, EPlORUG00000002567, ORUFI09G17450, ORUFI05G08250, EPlORUG00000002591, ORUFI01G09030, ORUFI02G05340, ORUFI01G11360, ORUFI01G30870, ORUFI04G00560, ORUFI04G30080, ORUFI06G01640, ORUFI11G18600, ORUFI04G17210, ORUFI02G07300, ORUFI05G21560, ORUFI12G01260, ORUFI04G19370, ORUFI06G19420, EPlORUG00000000401, ORUFI01G37580, ORUFI08G21610, ORUFI04G01310,
ORUFI03G29410, ORUFI01G03990, ORUFI03G16220, ORUFI07G04900, ORUFI03G09330, ORUFI04G04840, ORUFI08G22880, ORUFI11G04920, ORUFI08G21560, ORUFI11G20070, ORUFI12G05580, ORUFI06G08360, ORUFI09G21920, ORUFI06G25460, EPlORUG00000000200, ORUFI01G18240, ORUFI08G03010, ORUFI01G19640, ORUFI03G31440, ORUFI11G16390, ORUFI10G06760, ORUFI07G14050, EPlORUG00000001442, ORUFI03G22980, ORUFI03G19910,
ORUFI07G27540, ORUFI01G04030, ORUFI02G24980, ORUFI12G04790, ORUFI06G10070, ORUFI02G07580, EPlORUG00000001500, ORUFI11G19910, ORUFI06G28920, ORUFI12G14780, ORUFI05G13400, ORUFI05G11490, ORUFI07G25040, ORUFI12G14990, ORUFI05G08540, ORUFI10G10720, ORUFI03G19950, ORUFI06G29390, ORUFI07G13370, ORUFI03G15310, ORUFI01G41890, ORUFI04G08530, EPlORUG00000002815, EPlORUG00000003012, ORUFI05G16140,
ORUFI07G09280, ORUFI08G10760, EPlORUG00000002782, ORUFI03G10080, ORUFI04G23660, ORUFI03G20410, ORUFI04G15470, ORUFI02G11140, ORUFI09G11780, ORUFI06G25810, ORUFI07G03310, EPlORUG00000000087, ORUFI01G04810, ORUFI10G14140, ORUFI05G14320, ORUFI01G19350, ORUFI01G14150, ORUFI08G06230, ORUFI05G07440, ORUFI12G05340, ORUFI09G13270, ORUFI05G01910, ORUFI03G33820, ORUFI10G15680, ORUFI12G00310,
ORUFI07G14950, ORUFI05G12390, ORUFI01G31410, ORUFI11G19400, ORUFI08G21700, ORUFI09G10860, ORUFI04G28100, ORUFI12G19970, ORUFI11G09120, ORUFI12G02350, ORUFI02G07130, ORUFI05G15190, ORUFI02G03680, ORUFI05G05930, EPlORUG00000003212, ORUFI01G10650, ORUFI08G16930, ORUFI10G01410, ORUFI12G05320, ORUFI07G15180, ORUFI05G28630, ORUFI01G41240, ORUFI01G04910, ORUFI06G24520, EPlORUG00000001815,
ORUFI08G25640, ORUFI04G30860, ORUFI09G18510, ORUFI01G43090, ORUFI12G20040, ORUFI06G05110, ORUFI04G18960, ORUFI10G16230, ORUFI10G16410, ORUFI01G28850, ORUFI03G30600, ORUFI09G06100, ORUFI04G03100, ORUFI06G10320, ORUFI06G12980, ORUFI03G43600, ORUFI11G20280, ORUFI01G12480, ORUFI02G20840, ORUFI08G24680, ORUFI03G29110, ORUFI06G20890, ORUFI04G31960, ORUFI12G19780, ORUFI08G21430,
ORUFI01G14140, ORUFI10G08650, ORUFI06G22200, ORUFI09G15900, ORUFI11G12820, ORUFI09G03990, ORUFI06G01630, ORUFI05G20810, ORUFI11G00980, ORUFI07G14660, ORUFI11G18250, ORUFI08G13230, ORUFI06G04800, ORUFI09G11860, ORUFI12G22020, EPlORUG00000001113, ORUFI01G08310, ORUFI01G15690, ORUFI11G14270, ORUFI09G02900, ORUFI07G04530, ORUFI05G21760, ORUFI07G06640, ORUFI06G16200, ORUFI01G40810,
ORUFI01G23220, ORUFI04G20810, EPlORUG00000001640, ORUFI01G13610, ORUFI02G31840, ORUFI02G30240, ORUFI01G30000, ORUFI11G09700, ORUFI11G03140, ORUFI04G31710, ORUFI02G16650, ORUFI03G36330, ORUFI12G14980, ORUFI05G22380, ORUFI03G29740, ORUFI03G24400, EPlORUG00000002752, ORUFI10G05440, ORUFI12G01710, ORUFI12G05190, ORUFI01G29910, ORUFI10G09300, ORUFI03G34500, ORUFI04G22990, ORUFI05G02710,
EPlORUG00000000840, ORUFI10G04870, EPlORUG00000002624, ORUFI12G21340, ORUFI04G19770, ORUFI04G28610, ORUFI01G21080, ORUFI09G10100, ORUFI08G09590, ORUFI02G15690, ORUFI02G29670, ORUFI12G06980, ORUFI03G32980, ORUFI02G14950, ORUFI01G16400, ORUFI07G23950, ORUFI08G24110, ORUFI08G00560, ORUFI02G34760, ORUFI11G20170, ORUFI04G03220, ORUFI02G22830, ORUFI06G06180, ORUFI10G02980, ORUFI02G19970,
EPlORUG00000000711, ORUFI02G06840, ORUFI06G27600, ORUFI01G10740, ORUFI08G00150, ORUFI01G16720, ORUFI11G06860, EPlORUG00000000934, ORUFI03G32100, ORUFI07G22620, ORUFI01G06580, ORUFI04G14160, ORUFI12G20210, ORUFI05G26220, ORUFI05G26480, ORUFI04G07970, ORUFI04G03870, ORUFI10G00640, ORUFI10G01480, ORUFI01G45550, ORUFI01G27710, ORUFI05G30300, ORUFI12G06390, ORUFI04G12280, ORUFI08G20040,
ORUFI02G06520, ORUFI06G11550, ORUFI03G03830, ORUFI09G02280, ORUFI02G07620, ORUFI07G14830, ORUFI02G04360, ORUFI06G24230, EPlORUG00000003197, ORUFI04G17150, ORUFI07G15000, ORUFI01G17410, ORUFI02G07780, ORUFI04G24550, ORUFI07G04240, ORUFI07G16760, ORUFI11G21740, ORUFI09G20660, ORUFI10G09930, ORUFI04G32440, ORUFI02G20520, ORUFI02G21410, ORUFI04G26020, ORUFI11G03200, ORUFI10G14440,
ORUFI09G06170, ORUFI01G02450, ORUFI12G12740, ORUFI05G15360, ORUFI09G01460, ORUFI03G02120, ORUFI11G22820, ORUFI02G24600, ORUFI06G24630, ORUFI11G07790, ORUFI04G04670, ORUFI08G08110, EPlORUG00000000852, ORUFI04G30290, ORUFI06G22060, ORUFI06G02210, ORUFI09G10020, ORUFI12G04020, ORUFI03G24620, ORUFI04G10850, ORUFI03G24280, ORUFI02G23310, ORUFI10G02350, EPlORUG00000000166, ORUFI01G43000,
ORUFI12G07520, ORUFI05G17990, ORUFI07G08900, ORUFI02G21610, ORUFI09G19200, ORUFI05G21550, ORUFI06G24660, ORUFI01G13780, ORUFI05G05120, ORUFI07G02060, ORUFI11G11440, ORUFI05G21210, ORUFI08G13620, ORUFI07G22250, ORUFI09G07220, ORUFI06G25330, EPlORUG00000000518, ORUFI10G19330, ORUFI11G22490, ORUFI01G13220, ORUFI05G27700, ORUFI11G01960, ORUFI05G22400, ORUFI05G19010, ORUFI05G25050,
EPlORUG00000002929, ORUFI12G00190, ORUFI03G18240, ORUFI06G07390, ORUFI08G11300, ORUFI08G21750, ORUFI11G04200, ORUFI12G14620, ORUFI03G19020, ORUFI07G26480, ORUFI03G16410, ORUFI10G01550, ORUFI12G08690, EPlORUG00000000108, ORUFI05G25900, ORUFI12G02240, ORUFI02G22930, ORUFI06G13940, ORUFI01G00050, ORUFI04G28130, ORUFI02G13900, ORUFI06G00320, ORUFI02G12620, ORUFI08G06060, EPlORUG00000002921,
ORUFI10G07880, ORUFI04G27460, ORUFI12G16230, EPlORUG00000003139, ORUFI11G02840, ORUFI10G10310, ORUFI06G19870, EPlORUG00000001249, ORUFI03G27860, ORUFI10G07340, ORUFI03G23120, ORUFI04G30770, ORUFI10G04100, ORUFI03G28810, ORUFI05G18320, ORUFI06G23570, ORUFI09G18790, ORUFI01G12290, ORUFI06G16280, EPlORUG00000003004, ORUFI02G25200, ORUFI01G03160, ORUFI03G26930, ORUFI11G04890, ORUFI06G29370,
ORUFI11G04180, ORUFI11G01840, ORUFI02G19080, ORUFI09G04420, ORUFI02G23400, ORUFI11G23120, ORUFI07G19600, ORUFI03G14600, ORUFI01G14750, ORUFI05G02080, ORUFI02G30120, ORUFI06G05170, ORUFI09G02630, ORUFI10G10350, EPlORUG00000002327, ORUFI11G05350, ORUFI06G07570, ORUFI01G17550, ORUFI05G04980, ORUFI08G26280, ORUFI02G16720, ORUFI10G05540, ORUFI01G23140, ORUFI03G24490, ORUFI03G36260,
ORUFI03G26310, ORUFI08G04580, ORUFI01G45220, ORUFI01G30880, ORUFI11G05730, ORUFI03G36750, ORUFI08G18380, ORUFI01G05350, ORUFI01G05410, ORUFI04G13950, ORUFI06G28690, ORUFI01G20640, ORUFI03G13750, ORUFI12G17110, ORUFI02G11410, ORUFI01G44620, ORUFI03G06860, ORUFI10G17980, ORUFI01G35350, ORUFI08G12780, ORUFI11G11350, ORUFI05G25570, ORUFI08G22090, ORUFI08G22340, ORUFI12G04660,
ORUFI02G04630, ORUFI11G16700, ORUFI05G28090, ORUFI01G27260, ORUFI06G06050, ORUFI12G14040, ORUFI04G20800, ORUFI05G11940, ORUFI10G12970, ORUFI05G15160, ORUFI08G06830, ORUFI05G12190, ORUFI02G14640, ORUFI10G08280, ORUFI04G02940, ORUFI12G06180, ORUFI11G12200, ORUFI01G38710, ORUFI01G10330, ORUFI07G04480, ORUFI01G03780, ORUFI03G21840, ORUFI04G09740, ORUFI06G26670, ORUFI06G05260,
ORUFI05G20570, ORUFI01G00470, ORUFI07G24040, ORUFI05G01590, ORUFI03G38520, ORUFI03G42640, ORUFI06G06380, ORUFI08G26650, ORUFI11G25040, ORUFI11G02640, EPlORUG00000000242, ORUFI06G01340, ORUFI05G14450, ORUFI11G01420, ORUFI01G14300, ORUFI02G16660, ORUFI05G14250, ORUFI03G39540, ORUFI01G26450, ORUFI01G19850, EPlORUG00000003193, ORUFI03G23690, ORUFI10G08700, ORUFI11G13460, ORUFI06G19860,
ORUFI07G24470, ORUFI01G26300, ORUFI10G15810, ORUFI05G25560, ORUFI04G03270, ORUFI04G23720, ORUFI10G12110, ORUFI09G02810, ORUFI07G15250, ORUFI07G26960, ORUFI06G06870, ORUFI05G04050, ORUFI02G39920, ORUFI01G09820, ORUFI11G02860, ORUFI08G01660, ORUFI08G18700, ORUFI01G13720, ORUFI09G15390, ORUFI01G24040, ORUFI03G17190, ORUFI05G10600, ORUFI02G02130, ORUFI12G15680, ORUFI04G31440,
ORUFI02G12530, ORUFI10G19050, ORUFI05G04630, ORUFI07G00060, ORUFI02G12700, EPlORUG00000002755, ORUFI10G09850, ORUFI02G39350, ORUFI04G12200, ORUFI02G38120, ORUFI02G38520, ORUFI02G10360, ORUFI02G02850, EPlORUG00000002731, ORUFI05G09360, ORUFI09G08700, ORUFI10G07890, ORUFI03G04660, ORUFI09G18260, ORUFI04G08030, ORUFI03G18710, ORUFI07G27380, ORUFI01G49160, ORUFI07G11520, ORUFI01G04170,
ORUFI10G15720, ORUFI12G10850, ORUFI04G13480, ORUFI08G01850, ORUFI03G21510, ORUFI09G22060, ORUFI08G10070, ORUFI04G28240, ORUFI02G20500, ORUFI05G00990, ORUFI07G02570, ORUFI03G21570, ORUFI06G07720, ORUFI08G18420, ORUFI02G05750, ORUFI10G04910, ORUFI06G02580, ORUFI01G48390, ORUFI02G14480, ORUFI10G18470, ORUFI03G02100, ORUFI05G23920, ORUFI03G28670, ORUFI09G13420, ORUFI03G31660,
ORUFI10G10070, ORUFI12G08840, ORUFI04G06510, ORUFI10G11720, ORUFI12G14750, ORUFI12G00930, ORUFI10G13370, ORUFI03G08830, ORUFI02G16970, ORUFI03G07910, ORUFI03G39140, ORUFI06G00590, ORUFI03G22360, ORUFI02G34090, ORUFI07G27920, ORUFI02G36960, ORUFI07G00610, ORUFI07G23430, ORUFI02G12010, EPlORUG00000001311, ORUFI04G08620, ORUFI02G09190, ORUFI02G05720, ORUFI05G22630, ORUFI08G02400,
ORUFI01G43740, ORUFI06G00580, ORUFI03G12620, ORUFI11G11550, ORUFI06G07450, ORUFI11G14830, ORUFI03G28840, ORUFI03G16390, ORUFI01G10470, ORUFI01G18380, ORUFI08G02090, ORUFI03G37510, EPlORUG00000000716, ORUFI06G10280, ORUFI07G14180, ORUFI01G15710, ORUFI01G29760, ORUFI04G17000, ORUFI11G06300, ORUFI09G02590, ORUFI05G00930, ORUFI01G41760, EPlORUG00000002342, ORUFI01G02140, ORUFI05G17390,
ORUFI09G08670, ORUFI10G20980, ORUFI04G09020, ORUFI04G20790, ORUFI12G00200, ORUFI02G25330, EPlORUG00000000675, ORUFI04G08700, EPlORUG00000000341, ORUFI04G03110, ORUFI12G14200, ORUFI10G10330, ORUFI08G03660, ORUFI06G21380, ORUFI04G26960, ORUFI01G09350, ORUFI05G25470, ORUFI06G27330, ORUFI12G20000, ORUFI03G17000, ORUFI07G14380, ORUFI01G48220, ORUFI06G08740, ORUFI12G09150, ORUFI12G11250,
EPlORUG00000002652, EPlORUG00000000730, ORUFI01G16960, ORUFI10G05080, ORUFI11G23260, ORUFI06G24780, ORUFI09G18030, ORUFI01G12880, ORUFI09G02420, ORUFI10G17520, ORUFI03G32210, ORUFI02G40160, EPlORUG00000002312, ORUFI03G22440, ORUFI05G20080, ORUFI04G17440, ORUFI07G14520, ORUFI03G07680, ORUFI02G31940, ORUFI05G29000, ORUFI08G00770, ORUFI10G03320, ORUFI08G05390, ORUFI11G20820, ORUFI03G11160,
ORUFI11G22050, ORUFI05G10680, ORUFI04G31480, ORUFI07G09830, ORUFI02G22560, ORUFI06G26520, ORUFI01G06590, ORUFI05G13900, ORUFI07G07320, ORUFI03G34100, ORUFI03G34250, ORUFI07G15670, ORUFI09G17360, ORUFI11G17810, ORUFI04G30620, ORUFI05G04990, ORUFI09G10320, ORUFI08G20600, ORUFI09G09620, ORUFI09G02380, ORUFI02G12400, ORUFI08G19340, ORUFI07G09940, ORUFI05G22280, ORUFI09G16640,
ORUFI01G27320, EPlORUG00000001918, ORUFI03G16930, EPlORUG00000002695, ORUFI05G01290, EPlORUG00000000251, ORUFI06G26570, ORUFI01G11700, ORUFI07G28430, ORUFI07G03090, ORUFI08G08170, ORUFI03G18540, ORUFI11G17940, EPlORUG00000001084, ORUFI04G01140, ORUFI07G25780, ORUFI02G16450, ORUFI05G00810, ORUFI02G06700, ORUFI05G27570, ORUFI04G27630, ORUFI06G23850, ORUFI12G07370, ORUFI01G28450, ORUFI10G04150,
ORUFI11G05700, ORUFI01G11590, ORUFI10G11170, ORUFI03G30330, ORUFI03G28040, ORUFI04G27190, ORUFI10G16320, ORUFI01G05070, ORUFI09G21650, ORUFI03G18360, ORUFI02G38240, EPlORUG00000003031, ORUFI03G40900, ORUFI05G06610, ORUFI02G23960, ORUFI03G27410, ORUFI01G21030, ORUFI07G10530, ORUFI11G00570, ORUFI12G13130, ORUFI01G38390, ORUFI01G11830, ORUFI04G21750, ORUFI10G07480, ORUFI02G25870,
ORUFI12G14590, ORUFI11G01700, ORUFI01G34450, ORUFI08G04990, ORUFI01G43360, ORUFI10G18350, ORUFI03G16630, ORUFI01G13550, ORUFI08G15450, ORUFI02G33940, EPlORUG00000001811, ORUFI12G21800, ORUFI03G10250, ORUFI06G23920, ORUFI11G18800, ORUFI02G27340, ORUFI04G21140, ORUFI01G17630, EPlORUG00000002587, ORUFI08G14060, ORUFI07G04830, ORUFI06G11600, ORUFI07G06180, ORUFI05G11430, ORUFI09G16790,
ORUFI05G06130, ORUFI11G08690, ORUFI09G01500, ORUFI03G33930, ORUFI03G00790, ORUFI02G39510, ORUFI01G38500, EPlORUG00000001809, ORUFI02G38140, ORUFI01G38590, ORUFI06G08900, ORUFI02G33230, ORUFI01G43230, ORUFI02G31190, ORUFI11G08810, ORUFI01G23070, ORUFI08G14270, ORUFI03G21420, ORUFI01G24070, ORUFI03G26060, ORUFI03G01980, EPlORUG00000002603, ORUFI03G10060, ORUFI07G16090, ORUFI08G25530,
ORUFI01G20860, ORUFI05G14100, ORUFI12G09520, ORUFI05G00610, ORUFI02G01800, ORUFI06G05330, ORUFI04G00990, ORUFI08G09340, ORUFI06G09850, EPlORUG00000001365, ORUFI08G06660, ORUFI06G21980, ORUFI08G11720, ORUFI02G28540, ORUFI11G25550, ORUFI10G02140, ORUFI05G10460, ORUFI05G17420, ORUFI04G26350, ORUFI01G02060, ORUFI12G05500, ORUFI02G12940, ORUFI05G16400, ORUFI06G28410, ORUFI11G20250,
ORUFI06G28020, ORUFI08G23620, ORUFI05G09920, ORUFI03G11630, EPlORUG00000003020, ORUFI05G15250, ORUFI10G17960, ORUFI10G13120, ORUFI02G00400, ORUFI05G27090, EPlORUG00000000135, ORUFI01G41820, ORUFI11G12300, ORUFI10G04700, ORUFI12G08260, ORUFI02G34740, ORUFI05G29270, ORUFI04G28780, ORUFI01G45040, ORUFI05G23610, EPlORUG00000002885, ORUFI08G10380, ORUFI08G09490, ORUFI03G31390, ORUFI05G19090,
ORUFI06G25020, ORUFI04G27060, ORUFI10G02320, ORUFI09G11450, ORUFI11G11220, ORUFI02G37940, ORUFI03G31680, ORUFI01G25640, ORUFI04G26820, ORUFI01G07800, ORUFI10G13190, ORUFI06G14410, ORUFI03G40330, ORUFI06G06170, ORUFI09G13940, ORUFI08G09920, ORUFI08G18750, ORUFI01G21210, ORUFI05G30110, ORUFI03G31920, ORUFI03G07580, ORUFI01G04890, ORUFI08G19550, ORUFI06G02720, ORUFI02G21770,
ORUFI06G07110, ORUFI03G42280, ORUFI04G23630, ORUFI01G19530, ORUFI01G43210, ORUFI07G10140, ORUFI04G02440, ORUFI02G20000, EPlORUG00000002975, ORUFI05G26740, ORUFI02G12900, EPlORUG00000002680, ORUFI04G25540, ORUFI04G00270, ORUFI01G25130, ORUFI04G29550, ORUFI02G14980, ORUFI01G23400, ORUFI04G27330, ORUFI03G31250, ORUFI07G11000, ORUFI01G37290, ORUFI05G04490, ORUFI10G01470, ORUFI02G04740,
ORUFI10G08390, ORUFI07G02070, ORUFI06G30170, ORUFI06G17880, ORUFI10G03450, ORUFI12G19680, ORUFI04G14760, ORUFI11G18720, ORUFI04G31750, ORUFI10G00280, ORUFI12G15650, ORUFI08G18230, ORUFI01G04930, ORUFI03G12030, ORUFI12G22030, ORUFI08G11090, EPlORUG00000002699, ORUFI02G17800, ORUFI03G01770, ORUFI08G15100, ORUFI12G02650, ORUFI02G04640, ORUFI06G06920, ORUFI02G09480, ORUFI06G25590,
ORUFI04G27390, ORUFI01G03730, ORUFI07G19470, ORUFI05G20620, ORUFI11G16280, ORUFI08G00800, ORUFI11G15680, ORUFI01G45980, ORUFI06G13130, ORUFI07G26420, ORUFI03G20780, ORUFI02G18000, ORUFI10G17800, ORUFI06G23210, ORUFI11G15640, ORUFI02G11190, ORUFI09G17580, ORUFI02G10220, ORUFI02G37420, ORUFI12G20250, ORUFI10G10240, ORUFI01G37480, ORUFI05G21790, ORUFI05G00440, ORUFI12G19560,
ORUFI08G13000, ORUFI10G15960, ORUFI11G02730, ORUFI02G28320, ORUFI01G46360, ORUFI03G14590, ORUFI01G44650, ORUFI03G35150, ORUFI01G38120, ORUFI09G00930, ORUFI03G19720, ORUFI01G11080, ORUFI08G08800, ORUFI03G31860, ORUFI04G09250, ORUFI02G31430, ORUFI09G06960, EPlORUG00000000428, ORUFI03G19640, ORUFI06G29530, ORUFI01G46830, EPlORUG00000000192, ORUFI04G10670, ORUFI08G14990, ORUFI09G16980,
ORUFI12G09840, ORUFI01G47300, ORUFI07G09100, ORUFI12G13080, ORUFI02G33150, ORUFI01G43650, ORUFI03G37840, ORUFI09G16170, ORUFI07G06710, ORUFI08G05490, ORUFI07G18430, ORUFI07G18150, ORUFI10G07070, ORUFI05G24380, ORUFI08G04220, ORUFI06G28340, ORUFI06G17080, EPlORUG00000000122, ORUFI08G21840, ORUFI10G11210, EPlORUG00000003152, ORUFI08G23330, EPlORUG00000000919, ORUFI02G18130, ORUFI05G10630,
ORUFI01G16480, EPlORUG00000000234, ORUFI02G36120, ORUFI02G05120, ORUFI02G09880, EPlORUG00000003101, ORUFI04G05970, ORUFI08G03470, ORUFI03G28730, ORUFI06G19990, ORUFI03G41020, ORUFI06G17130, ORUFI06G04470, ORUFI07G02160, ORUFI04G28740, ORUFI06G29940, ORUFI04G31980, ORUFI10G15970, ORUFI08G20510, ORUFI01G04130, ORUFI07G18650, ORUFI11G12760, ORUFI03G43540, ORUFI11G17120, ORUFI01G17650,
ORUFI05G03420, ORUFI10G10530, ORUFI01G11350, ORUFI10G11100, ORUFI08G16450, ORUFI05G03050, ORUFI07G22290, ORUFI02G01240, ORUFI08G23840, EPlORUG00000000060, ORUFI06G12030, ORUFI10G11880, ORUFI07G20420, ORUFI07G04200, ORUFI02G08870, ORUFI05G26300, EPlORUG00000003213, ORUFI02G33240, ORUFI01G25120, ORUFI11G11300, ORUFI04G16100, ORUFI04G00110, ORUFI12G09810, ORUFI08G22140, ORUFI12G00020,
ORUFI06G10370, ORUFI05G02330, ORUFI01G16990, ORUFI07G00750, ORUFI10G00170, ORUFI02G36200, ORUFI04G30470, EPlORUG00000001238, ORUFI04G13040, ORUFI09G20290, ORUFI06G06470, ORUFI08G08600, ORUFI06G10500, ORUFI10G13520, ORUFI03G34840, ORUFI09G01900, ORUFI10G18560, ORUFI03G14010, ORUFI01G43190, ORUFI01G03310, ORUFI04G12890, ORUFI03G21130, ORUFI06G22650, ORUFI08G25290, ORUFI09G13530,
ORUFI08G00710, EPlORUG00000003070, ORUFI05G26520, ORUFI05G26260, ORUFI04G25580, ORUFI03G42120, ORUFI10G18960, ORUFI05G22880, ORUFI10G19140, ORUFI11G18050, ORUFI08G15320, ORUFI12G07030, ORUFI01G37970, ORUFI03G41420, ORUFI02G06980, ORUFI09G04540, ORUFI01G24880, ORUFI04G30790, ORUFI02G39220, ORUFI02G20550, ORUFI01G08270, ORUFI09G20150, ORUFI05G16920, ORUFI08G18710, ORUFI05G08790,
ORUFI08G25960, ORUFI04G07020, ORUFI04G08750, ORUFI03G11810, ORUFI06G00370, ORUFI02G18250, ORUFI04G07810, ORUFI09G18180, ORUFI02G10970, ORUFI01G44470, ORUFI08G20740, ORUFI05G25980, ORUFI04G20400, ORUFI03G25760, ORUFI02G11490, EPlORUG00000001893, ORUFI01G40910, ORUFI01G12680, ORUFI10G00080, ORUFI05G26150, ORUFI01G40080, ORUFI08G09850, ORUFI12G00410, ORUFI01G31090, ORUFI06G05600

Regulon: ORUFI07G08230 targets
